# Lipopolysaccharide biosynthesis - Pseudomonas fakonensis
KEGG pathway pfak00540
Organism: Pseudomonas fakonensis (Prokaryotes > Bacteria > other Gammaproteobacteria > Pseudomonas)
Projected from a reference pathway through KEGG orthologs, so not all of it need apply to this organism.
Class: Metabolism > Glycan biosynthesis and metabolism

[KDO2-lipid A biosynthesis, Raetz pathway, LpxL-LpxM type (module M00060, partly present)]
1. UDP-N-acetyl-alpha-D-glucosamine => UDP-3-O-(3-hydroxytetradecanoyl)-N-acetylglucosamine. (3R)-3-Hydroxytetradecanoyl-[acyl-carrier protein] + UDP-N-acetyl-alpha-D-glucosamine <=> Acyl-carrier protein + UDP-3-O-(3-hydroxytetradecanoyl)-N-acetylglucosamine (R04567, EC 2.3.1.129). Catalysed by UDP-N-acetylglucosamine acyltransferase: lpxA (KSS94_20900).
2. UDP-3-O-(3-hydroxytetradecanoyl)-N-acetylglucosamine => UDP-3-O-(3-hydroxytetradecanoyl)-D-glucosamine. UDP-3-O-(3-hydroxytetradecanoyl)-N-acetylglucosamine + H2O <=> UDP-3-O-(3-hydroxytetradecanoyl)-D-glucosamine + Acetate (R04587, EC 3.5.1.108). Catalysed by UDP-3-O-[3-hydroxymyristoyl] N-acetylglucosamine deacetylase: lpxC (KSS94_04925).
3. UDP-3-O-(3-hydroxytetradecanoyl)-D-glucosamine => UDP-2,3-bis(3-hydroxytetradecanoyl)glucosamine. UDP-3-O-(3-hydroxytetradecanoyl)-D-glucosamine + (3R)-3-Hydroxytetradecanoyl-[acyl-carrier protein] <=> UDP-2,3-bis(3-hydroxytetradecanoyl)glucosamine + Acyl-carrier protein (R04550, EC 2.3.1.191). Catalysed by UDP-3-O-[3-hydroxymyristoyl] glucosamine N-acyltransferase: lpxD (KSS94_20910).
4. UDP-2,3-bis(3-hydroxytetradecanoyl)glucosamine => Lipid X. UDP-2,3-bis(3-hydroxytetradecanoyl)glucosamine + H2O <=> UMP + Lipid X (R04549, EC 3.6.1.54). Catalysed by UDP-2,3-diacylglucosamine hydrolase: KSS94_11270.
5. UDP-2,3-bis(3-hydroxytetradecanoyl)glucosamine + Lipid X => Lipid A disaccharide. UDP-2,3-bis(3-hydroxytetradecanoyl)glucosamine + Lipid X <=> UDP + Lipid A disaccharide (R04606, EC 2.4.1.182). Catalysed by lipid-A-disaccharide synthase: lpxB (KSS94_20895).
6. Lipid A disaccharide => 2,3,2'3'-Tetrakis(3-hydroxytetradecanoyl)-D-glucosaminyl-1,6-beta-D-glucosamine 1,4'-bisphosphate. ATP + Lipid A disaccharide <=> ADP + 2,3,2'3'-Tetrakis(3-hydroxytetradecanoyl)-D-glucosaminyl-1,6-beta-D-glucosamine 1,4'-bisphosphate (R04657, EC 2.7.1.130). Catalysed by tetraacyldisaccharide 4'-kinase: lpxK (KSS94_07715).
7. 2,3,2'3'-Tetrakis(3-hydroxytetradecanoyl)-D-glucosaminyl-1,6-beta-D-glucosamine 1,4'-bisphosphate => 3-Deoxy-D-manno-octulosonyl-lipid IV(A). 2,3,2'3'-Tetrakis(3-hydroxytetradecanoyl)-D-glucosaminyl-1,6-beta-D-glucosamine 1,4'-bisphosphate + CMP-3-deoxy-D-manno-octulosonate <=> 3-Deoxy-D-manno-octulosonyl-lipid IV(A) + CMP (R04658, EC 2.4.99.12). Catalysed by 3-deoxy-D-manno-octulosonic-acid transferase: waaA (KSS94_24430).
8. 3-Deoxy-D-manno-octulosonyl-lipid IV(A) => KDO2-lipid IVA. 3-Deoxy-D-manno-octulosonyl-lipid IV(A) + CMP-3-deoxy-D-manno-octulosonate <=> KDO2-lipid IVA + CMP (R05074, EC 2.4.99.13). Catalysed by 3-deoxy-D-manno-octulosonic-acid transferase: waaA.
9. KDO2-lipid IVA => Lauroyl-KDO2-lipid IV(A). Dodecanoyl-[acyl-carrier protein] + KDO2-lipid IVA <=> Lauroyl-KDO2-lipid IV(A) + Acyl-carrier protein (R05146, EC 2.3.1.241). Catalysed by Kdo2-lipid IVA lauroyltransferase/acyltransferase: KSS94_00085, KSS94_06905.
10. Lauroyl-KDO2-lipid IV(A) => KDO2-lipid A. Reaction R05075. No gene is listed for this step.

[Further reactions]
* 1-Dephospho-KDO2-lipid A => 1-PEtN-KDO2-lipid A. Phosphatidylethanolamine + 1-Dephospho-KDO2-lipid A <=> Diacylglycerol + 1-PEtN-KDO2-lipid A (R12202, EC 2.7.8.43). Catalysed by lipid A ethanolaminephosphotransferase: KSS94_20225.
* Lipid IVB => Deacyl-lipid IVB. Lipid IVB + H2O <=> Deacyl-lipid IVB + (R)-3-Hydroxymyristic acid (R12198, EC 3.1.1.-). Catalysed by lipid A 3-O-deacylase: KSS94_22990, KSS94_12725.
* 2,3,2'3'-Tetrakis(3-hydroxytetradecanoyl)-D-glucosaminyl-1,6-beta-D-glucosamine 1,4'-bisphosphate => Deacyl-lipid IVA. 2,3,2'3'-Tetrakis(3-hydroxytetradecanoyl)-D-glucosaminyl-1,6-beta-D-glucosamine 1,4'-bisphosphate + H2O <=> Deacyl-lipid IVA + (R)-3-Hydroxymyristic acid (R12199, EC 3.1.1.-). Catalysed by lipid A 3-O-deacylase: KSS94_22990, KSS94_12725.
* KDO2-lipid A => KDO2-lipid A 1-(2-aminoethyl diphosphate). Phosphatidylethanolamine + KDO2-lipid A <=> Diacylglycerol + KDO2-lipid A 1-(2-aminoethyl diphosphate) (R11555, EC 2.7.8.43). Catalysed by lipid A ethanolaminephosphotransferase: KSS94_20225.
* KDO2-lipid A 1-(2-aminoethyl diphosphate) => KDO2-lipid A 1,4'-bis(2-aminoethyl diphosphate). Phosphatidylethanolamine + KDO2-lipid A 1-(2-aminoethyl diphosphate) <=> Diacylglycerol + KDO2-lipid A 1,4'-bis(2-aminoethyl diphosphate) (R11557, EC 2.7.8.43). Catalysed by lipid A ethanolaminephosphotransferase: KSS94_20225.
* KDO2-lipid A => (S)-2-Hydroxymyristate-modified lipid A. KDO2-lipid A + 2-Oxoglutarate + Oxygen <=> (S)-2-Hydroxymyristate-modified lipid A + Succinate + CO2 (R12210, EC 1.14.11.-). Catalysed by beta-hydroxylase: lpxO (KSS94_16605), KSS94_20060.
* D-Arabinose 5-phosphate => 3-Deoxy-D-manno-octulosonate 8-phosphate. 3-Deoxy-D-manno-octulosonate 8-phosphate + Orthophosphate <=> Phosphoenolpyruvate + D-Arabinose 5-phosphate + H2O (R03254, EC 2.5.1.55). Catalysed by 2-dehydro-3-deoxyphosphooctonate aldolase (KDO 8-P synthase): kdsA (KSS94_20865).
* 3-Deoxy-D-manno-octulosonate 8-phosphate => 3-Deoxy-D-manno-octulosonate. 3-Deoxy-D-manno-octulosonate 8-phosphate + H2O <=> 3-Deoxy-D-manno-octulosonate + Orthophosphate (R03350, EC 3.1.3.45). Catalysed by 3-deoxy-D-manno-octulosonate 8-phosphate phosphatase (KDO 8-P phosphatase): KSS94_21920.
* 3-Deoxy-D-manno-octulosonate => CMP-3-deoxy-D-manno-octulosonate. CTP + 3-Deoxy-D-manno-octulosonate <=> Diphosphate + CMP-3-deoxy-D-manno-octulosonate (R03351, EC 2.7.7.38). Catalysed by 3-deoxy-manno-octulosonate cytidylyltransferase (CMP-KDO synthetase): kdsB (KSS94_07725).
* Sedoheptulose 7-phosphate <=> D-glycero-beta-D-manno-Heptose 7-phosphate (R05645, EC 5.3.1.28). Catalysed by D-sedoheptulose 7-phosphate isomerase: KSS94_04825.
* D-glycero-beta-D-manno-Heptose 7-phosphate => D-glycero-beta-D-manno-Heptose 1,7-bisphosphate. ATP + D-glycero-beta-D-manno-Heptose 7-phosphate <=> ADP + D-glycero-beta-D-manno-Heptose 1,7-bisphosphate (R05646, EC 2.7.1.167). Catalysed by D-beta-D-heptose 7-phosphate kinase / D-beta-D-heptose 1-phosphate adenosyltransferase: hldE (KSS94_24460).
* D-glycero-beta-D-manno-Heptose 1,7-bisphosphate => D-glycero-beta-D-manno-Heptose 1-phosphate. D-glycero-beta-D-manno-Heptose 1,7-bisphosphate + H2O <=> D-glycero-beta-D-manno-Heptose 1-phosphate + Orthophosphate (R05647, EC 3.1.3.82). Catalysed by D-glycero-D-manno-heptose 1,7-bisphosphate phosphatase: gmhB (KSS94_00065).
* D-glycero-beta-D-manno-Heptose 1-phosphate => ADP-D-glycero-beta-D-manno-heptose. ATP + D-glycero-beta-D-manno-Heptose 1-phosphate <=> Diphosphate + ADP-D-glycero-beta-D-manno-heptose (R05644, EC 2.7.7.70). Catalysed by D-beta-D-heptose 7-phosphate kinase / D-beta-D-heptose 1-phosphate adenosyltransferase: hldE.
* Sedoheptulose 7-phosphate <=> D-glycero-alpha-D-manno-Heptose 7-phosphate (R09769, EC 5.3.1.28). Catalysed by D-sedoheptulose 7-phosphate isomerase: KSS94_04825.
* D-glycero-alpha-D-manno-Heptose 1,7-bisphosphate => D-glycero-alpha-D-manno-Heptose 1-phosphate. D-glycero-alpha-D-manno-Heptose 1,7-bisphosphate + H2O <=> D-glycero-alpha-D-manno-Heptose 1-phosphate + Orthophosphate (R09771, EC 3.1.3.83). Catalysed by D-glycero-D-manno-heptose 1,7-bisphosphate phosphatase: gmhB.
* Octadecanoyl-[acyl-carrier protein] + H. pylori KDO2-lipid IVA <=> Stearoyl-KDO2-lipid IVA + Acyl-carrier protein (R12193, EC 2.3.1.-). Catalysed by Kdo2-lipid IVA lauroyltransferase/acyltransferase: KSS94_00085, KSS94_06905.
* D-Arabinose 5-phosphate <=> D-Ribulose 5-phosphate (R01530, EC 5.3.1.13). Catalysed by arabinose-5-phosphate isomerase: KSS94_21915.
* 3-Deoxy-D-manno-octulosonyl-lipid IV(A) + CMP-3-deoxy-D-manno-octulosonate <=> Di[3-deoxy-D-manno-octulosonyl]-lipid IV(A) + CMP (R06285, EC 2.4.99.13). Catalysed by 3-deoxy-D-manno-octulosonic-acid transferase: waaA.

[Other genes on the map]
* waaC (KSS94_01980): lipopolysaccharide heptosyltransferase I [K02841; EC 2.4.99.23]
* waaF (KSS94_01975): lipopolysaccharide heptosyltransferase II [K02843; EC 2.4.99.24]
* rfaP (KSS94_01990): lipopolysaccharide core heptose(I) kinase RfaP [K02848; EC 2.7.1.235]
* KSS94_01985: glycosyltransferase family 4 protein [K02844; EC 2.4.1.-]
